UDP-alpha-D-glucuronate biosynthesis in Phormidium tenue NIES-30

Class: Nucleotide-sugar biosynthesis. Proteins placed by automatic annotation (unreviewed entries).

Sub-pathway: UDP-alpha-D-glucuronate from UDP-alpha-D-glucose
Step 1 of 1: UDP-glucose 6-dehydrogenase (EC 1.1.1.22). Genes: NIES30_19955 (A0A1U7J103)
  UDP-alpha-D-glucose + 2 NAD(+) + H2O = UDP-alpha-D-glucuronate + 2 NADH + 3 H(+) [RHEA:23596]
